Organism: Agrococcus casei LMG 22410. Proteins placed by automatic annotation (unreviewed entries).

Member: purine-nucleoside phosphorylase (EC 2.4.2.1). Genes: CZ674_04010 (A0A1R4FD97)
  a purine 2'-deoxy-D-ribonucleoside + phosphate = a purine nucleobase + 2-deoxy-alpha-D-ribose 1-phosphate [RHEA:36431]

Pathway: purine nucleoside salvage (purine metabolism) in Agrococcus casei LMG 22410.
